Gut microbiome atlas model msp_1732: Sphingolipid metabolism
Organism: unclassified Prevotella (metagenomic species pangenome msp_1732)
4 reactions.
The model file names no subsystems; reactions are grouped by the subsystem or pathway that their identifiers have in BiGG, VMH, KEGG or MetaCyc, so a group may be only a fragment of its pathway.

- H2O + LacCer → beta D-Galactose + Glucocerebroside in the cytosol. beta-D-Galactosyl-1,4-beta-D-glucosylceramide galactohydrolase (EC 3.2.1.23), no gene assigned.
- H2O + Glucocerebroside → D-Glucose + Ceramide in the cytosol. D-Glucosyl-N-acylsphingosine glucohydrolase (EC 3.2.1.45), no gene assigned.
- H2O + LacCer → Galactose + Glucocerebroside in the cytosol. beta-D-Galactosyl-1,4-beta-D-glucosylceramide galactohydrolase (EC 3.2.1.23), no gene assigned.
- H2O + Digalactosylceramide → Galactose + Cerebroside in the cytosol. Digalactosylceramide galactohydrolase (EC 3.2.1.22), no gene assigned.